A KEGG organism pathway
Organism: Paenibacillus woosongensis (Prokaryotes > Bacteria > Bacilli > Paenibacillus)
Derived from the reference map by orthology, which does not show that the pathway is active here.

[Reactions]
L-Glutamate <=> Ammonia + 2-Oxoglutarate. L-Glutamate + NADP+ + H2O <=> 2-Oxoglutarate + Ammonia + NADPH + H+ (R00248, EC 1.4.1.4). Catalysed by glutamate dehydrogenase (NADP+): gdhA (QNH46_22840).
L-Glutamate => L-Glutamine. ATP + L-Glutamate + Ammonia <=> ADP + Orthophosphate + L-Glutamine (R00253, EC 6.3.1.2). Catalysed by glutamine synthetase: glnA (QNH46_13445).
L-Glutamine => Ammonia + L-Glutamate. L-Glutamine + H2O <=> L-Glutamate + Ammonia (R00256, EC 3.5.1.2, 6.3.5.5). Catalysed by carbamoyl-phosphate synthase large subunit: carB (QNH46_15995); carbamoyl-phosphate synthase small subunit: carA (QNH46_16000); phosphoribosylformylglycinamidine synthase subunit PurQ / glutaminase: purQ (QNH46_04525).
L-Glutamine => Carbamoyl phosphate. 2 ATP + L-Glutamine + HCO3- + H2O <=> 2 ADP + Orthophosphate + L-Glutamate + Carbamoyl phosphate (R00575, EC 6.3.5.5). Catalysed by carbamoyl-phosphate synthase large subunit: carB; carbamoyl-phosphate synthase small subunit: carA.
2-Oxoglutaramate => 2-Oxoglutarate. 2-Oxoglutaramate + H2O <=> 2-Oxoglutarate + Ammonia (R00269, EC 3.5.1.3). Catalysed by omega-amidase: QNH46_14180.
L-Glutamine => D-Glucosamine 6-phosphate. L-Glutamine + D-Fructose 6-phosphate <=> L-Glutamate + D-Glucosamine 6-phosphate (R00768, EC 2.6.1.16). Catalysed by glutamine---fructose-6-phosphate transaminase (isomerizing): glmS (QNH46_21220).
L-Glutamine => 5-Phosphoribosylamine. 5-Phosphoribosylamine + Diphosphate + L-Glutamate <=> L-Glutamine + 5-Phospho-alpha-D-ribose 1-diphosphate + H2O (R01072, EC 2.4.2.14). Catalysed by amidophosphoribosyltransferase: purF (QNH46_04535).
Pyruvate => L-Alanine. L-Alanine + NAD+ + H2O <=> Pyruvate + Ammonia + NADH + H+ (R00396, EC 1.4.1.1). Catalysed by alanine dehydrogenase: ald (QNH46_02065).
L-Alanine => Pyruvate. L-Alanine + Glyoxylate <=> Pyruvate + Glycine (R00369, EC 2.6.1.44). Catalysed by alanine-glyoxylate transaminase / (R)-3-amino-2-methylpropionate-pyruvate transaminase: QNH46_03600.
2-Oxosuccinamate => Oxaloacetate. 2-Oxosuccinamate + H2O <=> Oxaloacetate + Ammonia (R00348, EC 3.5.1.3). Catalysed by omega-amidase: QNH46_14180.
L-Aspartate <=> Oxaloacetate. L-Aspartate + 2-Oxoglutarate <=> Oxaloacetate + L-Glutamate (R00355, EC 2.6.1.1). Catalysed by aspartate aminotransferase: QNH46_05920.
L-Aspartate => Oxaloacetate. L-Aspartate + H2O + Oxygen <=> Oxaloacetate + Ammonia + Hydrogen peroxide (R00357, EC 1.4.3.16). Catalysed by L-aspartate oxidase: nadB (QNH46_00310).
L-Aspartate => Fumarate. L-Aspartate <=> Fumarate + Ammonia (R00490, EC 4.3.1.1). Catalysed by aspartate ammonia-lyase: aspA (QNH46_18780).
L-Aspartate => N6-(1,2-Dicarboxyethyl)-AMP. GTP + IMP + L-Aspartate <=> GDP + Orthophosphate + N6-(1,2-Dicarboxyethyl)-AMP (R01135, EC 6.3.4.4). Catalysed by adenylosuccinate synthase: QNH46_24145.
N6-(1,2-Dicarboxyethyl)-AMP => Fumarate. N6-(1,2-Dicarboxyethyl)-AMP <=> Fumarate + AMP (R01083, EC 4.3.2.2). Catalysed by adenylosuccinate lyase: purB (QNH46_04510).
L-Aspartate => N-Carbamoyl-L-aspartate. Carbamoyl phosphate + L-Aspartate <=> Orthophosphate + N-Carbamoyl-L-aspartate (R01397, EC 2.1.3.2). Catalysed by aspartate carbamoyltransferase catalytic subunit: QNH46_16010.
L-Aspartate => N-(L-Arginino)succinate. ATP + L-Citrulline + L-Aspartate <=> AMP + Diphosphate + N-(L-Arginino)succinate (R01954, EC 6.3.4.5). Catalysed by argininosuccinate synthase: QNH46_22030.
N-(L-Arginino)succinate => Fumarate. N-(L-Arginino)succinate <=> Fumarate + L-Arginine (R01086, EC 4.3.2.1). Catalysed by argininosuccinate lyase: argH (QNH46_22025).

This pathway is Alanine, aspartate and glutamate metabolism - Paenibacillus woosongensis.
KEGG pathway pwn00250
Class: Metabolism > Amino acid metabolism
